MapMan bin: Phytohormone action > abscisic acid > biosynthesis > xanthoxin oxidase molybdopterin sulfurase (ABA3)
Species: Durio zibethinus
Database: MapMan bin assignment (PLAZA 5.0)
Identifier: 11.1.1.6
Parent bin: Phytohormone action > abscisic acid > biosynthesis

Genes assigned to this bin (2):
- Duzib213G0844
- Duzib268G1426
